Coenzyme A biosynthesis in Corynebacterium ureicelerivorans

Class: Cofactor biosynthesis. Proteins placed by automatic annotation (unreviewed entries).

Sub-pathway: CoA from (R)-pantothenate
Step 1 of 5: pantothenate kinase (EC 2.7.1.33). Genes: coaA (CUREI_04200, A0A077HJE7)
  (R)-pantothenate + ATP = (R)-4'-phosphopantothenate + ADP + H(+) [RHEA:16373]
Step 3 of 5: phosphopantothenoylcysteine decarboxylase (EC 4.1.1.36); phosphopantothenate--cysteine ligase (CTP) (EC 6.3.2.5). Genes: coaBC (CUREI_06540, A0A077HIU7)
  N-[(R)-4-phosphopantothenoyl]-L-cysteine + H(+) = (R)-4'-phosphopantetheine + CO2 [RHEA:16793]
  (R)-4'-phosphopantothenate + L-cysteine + CTP = N-[(R)-4-phosphopantothenoyl]-L-cysteine + CMP + diphosphate + H(+) [RHEA:19397]
Step 4 of 5: pantetheine-phosphate adenylyltransferase (EC 2.7.7.3). Genes: coaD (CUREI_05535, A0A077HKL5)
  (R)-4'-phosphopantetheine + ATP + H(+) = 3'-dephospho-CoA + diphosphate [RHEA:19801]
Step 5 of 5: dephospho-CoA kinase (EC 2.7.1.24). Genes: coaE (CUREI_05645, A0A077HK79)
  3'-dephospho-CoA + ATP = ADP + CoA + H(+) [RHEA:18245]
